Organism: Lepeophtheirus salmonis. Proteins placed by automatic annotation (unreviewed entries).

Member: alpha-1,3-mannosyl-glycoprotein 2-beta-N-acetylglucosaminyltransferase (EC 2.4.1.101). Genes: LSAA_12070 (A0A7R8HAP5)
  N(4)-(alpha-D-Man-(1->3)-[alpha-D-Man-(1->3)-[alpha-D-Man-(1->6)]-alpha-D-Man-(1->6)]-beta-D-Man-(1->4)-beta-D-GlcNAc-(1->4)-beta-D-GlcNAc)-L-asparaginyl-[protein] (N-glucan mannose isomer 5A1,2) + UDP-N-acetyl-alpha-D-glucosamine = N(4)-{beta-D-GlcNAc-(1->2)-alpha-D-Man-(1->3)-[alpha-D-Man-(1->3)-[alpha-D-Man-(1->6)]-alpha-D-Man-(1->6)]-beta-D-Man-(1->4)-beta-D-GlcNAc-(1->4)-beta-D-GlcNAc}-L-asparaginyl-[protein] + UDP + H(+) [RHEA:11456]
Member: alpha-1,3-mannosyl-glycoprotein 2-beta-N-acetylglucosaminyltransferase (EC 2.4.1.101). Genes: LSAA_5470 (A0A7R8H327)
  N(4)-(alpha-D-Man-(1->3)-[alpha-D-Man-(1->3)-[alpha-D-Man-(1->6)]-alpha-D-Man-(1->6)]-beta-D-Man-(1->4)-beta-D-GlcNAc-(1->4)-beta-D-GlcNAc)-L-asparaginyl-[protein] (N-glucan mannose isomer 5A1,2) + UDP-N-acetyl-alpha-D-glucosamine = N(4)-{beta-D-GlcNAc-(1->2)-alpha-D-Man-(1->3)-[alpha-D-Man-(1->3)-[alpha-D-Man-(1->6)]-alpha-D-Man-(1->6)]-beta-D-Man-(1->4)-beta-D-GlcNAc-(1->4)-beta-D-GlcNAc}-L-asparaginyl-[protein] + UDP + H(+) [RHEA:11456]
  3-O-(alpha-D-mannosyl)-L-threonyl-[protein] + UDP-N-acetyl-alpha-D-glucosamine = 3-O-(N-acetyl-beta-D-glucosaminyl-(1->2)-alpha-D-mannosyl)-L-threonyl-[protein] + UDP + H(+) [RHEA:54128]
Member: alpha-1,6-mannosyl-glycoprotein 2-beta-N-acetylglucosaminyltransferase (EC 2.4.1.143). Genes: LSAA_2386 (A0A7R8CEE7)
  an N(4)-{beta-D-GlcNAc-(1->2)-alpha-D-Man-(1->3)-[alpha-D-Man-(1->6)]-beta-D-Man-(1->4)-beta-D-GlcNAc-(1->4)-beta-D-GlcNAc}-L-asparaginyl-[protein] + UDP-N-acetyl-alpha-D-glucosamine = N(4)-{beta-D-GlcNAc-(1->2)-alpha-D-Man-(1->3)-[beta-D-GlcNAc-(1->2)-alpha-D-Man-(1->6)]-beta-D-Man-(1->4)-beta-D-GlcNAc-(1->4)-beta-D-GlcNAc}-L-asparaginyl-[protein] + UDP + H(+) [RHEA:12941]
Member: UDP-N-acetylglucosamine--dolichyl-phosphate N-acetylglucosaminephosphotransferase (EC 2.7.8.15). Genes: LSAA_11964 (A0A7R8HBP2)
  a di-trans,poly-cis-dolichyl phosphate + UDP-N-acetyl-alpha-D-glucosamine = an N-acetyl-alpha-D-glucosaminyl-diphospho-di-trans,poly-cis-dolichol + UMP [RHEA:13289]
Member: dolichyl-phosphate-mannose--protein mannosyltransferase (EC 2.4.1.109). Genes: LSAA_1885 (A0A7R8CD27), LSAA_564 (A0A7R8GZS6), LSAA_8619 (A0A7R8H890)
  a di-trans,poly-cis-dolichyl beta-D-mannosyl phosphate + L-seryl-[protein] = 3-O-(alpha-D-mannosyl)-L-seryl-[protein] + a di-trans,poly-cis-dolichyl phosphate + H(+) [RHEA:17377]
  a di-trans,poly-cis-dolichyl beta-D-mannosyl phosphate + L-threonyl-[protein] = 3-O-(alpha-D-mannosyl)-L-threonyl-[protein] + a di-trans,poly-cis-dolichyl phosphate + H(+) [RHEA:53396]
Member: dolichyl-phosphate beta-D-mannosyltransferase (EC 2.4.1.83). Genes: LSAA_3338 (A0A7R8CIJ0)
  a di-trans,poly-cis-dolichyl phosphate + GDP-alpha-D-mannose = a di-trans,poly-cis-dolichyl beta-D-mannosyl phosphate + GDP [RHEA:21184]
Member: dolichyl-diphosphooligosaccharide--protein glycotransferase (EC 2.4.99.18). Genes: LSAA_6025 (A0A7R8CQF8), LSAA_2137 (A0A7R8GYL1)
  a di-trans,poly-cis-dolichyl diphosphooligosaccharide + L-asparaginyl-[protein] = N(4)-(oligosaccharide-(1->4)-N-acetyl-beta-D-glucosaminyl-(1->4)-N-acetyl-beta-D-glucosaminyl)-L-asparaginyl-[protein] + a di-trans,poly-cis-dolichyl diphosphate + H(+) [RHEA:22980]
Member: galactosylgalactosylxylosylprotein 3-beta-glucuronosyltransferase (EC 2.4.1.135). Genes: LSAA_1405 (A0A7R8CBI4), LSAA_9693 (A0A7R8H8B3)
  3-O-(beta-D-galactosyl-(1->3)-beta-D-galactosyl-(1->4)-beta-D-xylosyl)-L-seryl-[protein] + UDP-alpha-D-glucuronate = 3-O-(beta-D-GlcA-(1->3)-beta-D-Gal-(1->3)-beta-D-Gal-(1->4)-beta-D-Xyl)-L-seryl-[protein] + UDP + H(+) [RHEA:24168]
Member: GDP-Man:Man1GlcNAc2-PP-dolichol alpha-1,3-mannosyltransferase (EC 2.4.1.132); GDP-Man:Man2GlcNAc2-PP-dolichol alpha-1,6-mannosyltransferase (EC 2.4.1.257). Genes: LSAA_2372 (A0A7R8H1D6)
  a beta-D-Man-(1->4)-beta-D-GlcNAc-(1->4)-alpha-D-GlcNAc-diphospho-di-trans,poly-cis-dolichol + GDP-alpha-D-mannose = an alpha-D-Man-(1->3)-beta-D-Man-(1->4)-beta-D-GlcNAc-(1->4)-alpha-D-GlcNAc-diphospho-di-trans,poly-cis-dolichol + GDP + H(+) [RHEA:29515]
  an alpha-D-Man-(1->3)-beta-D-Man-(1->4)-beta-D-GlcNAc-(1->4)-alpha-D-GlcNAc-diphospho-di-trans,poly-cis-dolichol + GDP-alpha-D-mannose = an alpha-D-Man-(1->3)-[alpha-D-Man-(1->6)]-beta-D-Man-(1->4)-beta-D-GlcNAc-(1->4)-alpha-D-GlcNAc-diphospho-di-trans,poly-cis-dolichol + GDP + H(+) [RHEA:29519]
Member: GDP-Man:Man2GlcNAc2-PP-dolichol alpha-1,6-mannosyltransferase (EC 2.4.1.257); GDP-Man:Man1GlcNAc2-PP-dolichol alpha-1,3-mannosyltransferase (EC 2.4.1.132). Genes: LSAA_2372 (A0A7R8H1D5)
  an alpha-D-Man-(1->3)-beta-D-Man-(1->4)-beta-D-GlcNAc-(1->4)-alpha-D-GlcNAc-diphospho-di-trans,poly-cis-dolichol + GDP-alpha-D-mannose = an alpha-D-Man-(1->3)-[alpha-D-Man-(1->6)]-beta-D-Man-(1->4)-beta-D-GlcNAc-(1->4)-alpha-D-GlcNAc-diphospho-di-trans,poly-cis-dolichol + GDP + H(+) [RHEA:29519]
  a beta-D-Man-(1->4)-beta-D-GlcNAc-(1->4)-alpha-D-GlcNAc-diphospho-di-trans,poly-cis-dolichol + GDP-alpha-D-mannose = an alpha-D-Man-(1->3)-beta-D-Man-(1->4)-beta-D-GlcNAc-(1->4)-alpha-D-GlcNAc-diphospho-di-trans,poly-cis-dolichol + GDP + H(+) [RHEA:29515]
Member: GDP-Man:Man3GlcNAc2-PP-dolichol alpha-1,2-mannosyltransferase (EC 2.4.1.131). Genes: LSAA_7782 (A0A7R8H6D3)
  an alpha-D-Man-(1->3)-[alpha-D-Man-(1->6)]-beta-D-Man-(1->4)-beta-D-GlcNAc-(1->4)-alpha-D-GlcNAc-diphospho-di-trans,poly-cis-dolichol + 2 GDP-alpha-D-mannose = an alpha-D-Man-(1->2)-alpha-D-Man-(1->2)-alpha-D-Man-(1->3)-[alpha-D-Man-(1->6)]-beta-D-Man-(1->4)-beta-D-GlcNAc-(1->4)-alpha-D-GlcNAc-diphospho-di-trans,poly-cis-dolichol + 2 GDP + 2 H(+) [RHEA:29523]
Member: dolichyl-P-Man:Man7GlcNAc2-PP-dolichol alpha-1,6-mannosyltransferase (EC 2.4.1.260). Genes: LSAA_12750 (A0A7R8D2X0)
  an alpha-D-Man-(1->2)-alpha-D-Man-(1->2)-alpha-D-Man-(1->3)-[alpha-D-Man-(1->2)-alpha-D-Man-(1->3)-alpha-D-Man-(1->6)]-beta-D-Man-(1->4)-beta-D-GlcNAc-(1->4)-alpha-D-GlcNAc-diphospho-di-trans,poly-cis-dolichol + a di-trans,poly-cis-dolichyl beta-D-mannosyl phosphate = an alpha-D-Man-(1->2)-alpha-D-Man-(1->2)-alpha-D-Man-(1->3)-[alpha-D-Man-(1->2)-alpha-D-Man-(1->3)-[alpha-D-Man-(1->6)]-alpha-D-Man-(1->6)]-beta-D-Man-(1->4)-beta-D-GlcNAc-(1->4)-alpha-D-GlcNAc-diphospho-di-trans,poly-cis-dolichol + a di-trans,poly-cis-dolichyl phosphate + H(+) [RHEA:29535]
Member. Genes: LSAA_6548 (A0A7R8CR31)
  3-O-[beta-D-Xyl-(1->4)-Rib-ol-P-Rib-ol-P-3-beta-D-GalNAc-(1->3)-beta-D-GlcNAc-(1->4)-(O-6-P-alpha-D-Man)]-Thr-[protein] + UDP-alpha-D-glucuronate = 3-O-[beta-D-GlcA-(1->3)-beta-D-Xyl-(1->4)-Rib-ol-P-Rib-ol-P-3-beta-D-GalNAc-(1->3)-beta-D-GlcNAc-(1->4)-(O-6-P-alpha-D-Man)]-Thr-[protein] + UDP + H(+) [RHEA:46860]
Member: polypeptide N-acetylgalactosaminyltransferase (EC 2.4.1.41). Genes: LSAA_3776 (A0A7R8CGC2)
  L-threonyl-[protein] + UDP-N-acetyl-alpha-D-galactosamine = a 3-O-[N-acetyl-alpha-D-galactosaminyl]-L-threonyl-[protein] + UDP + H(+) [RHEA:52424]
  L-seryl-[protein] + UDP-N-acetyl-alpha-D-galactosamine = a 3-O-[N-acetyl-alpha-D-galactosaminyl]-L-seryl-[protein] + UDP + H(+) [RHEA:23956]
Member: ditrans,polycis-polyprenyl diphosphate synthase [(2E,6E)-farnesyl diphosphate specific] (EC 2.5.1.87). Genes: NGBR (D3PK41)
  n isopentenyl diphosphate + (2E,6E)-farnesyl diphosphate = a di-trans,poly-cis-polyprenyl diphosphate + n diphosphate [RHEA:53008]
Member: dolichyl-phosphate-mannose--protein mannosyltransferase (EC 2.4.1.109). Genes: LSAA_5865 (A0A7R8CLJ4)
  a di-trans,poly-cis-dolichyl beta-D-mannosyl phosphate + L-threonyl-[protein] = 3-O-(alpha-D-mannosyl)-L-threonyl-[protein] + a di-trans,poly-cis-dolichyl phosphate + H(+) [RHEA:53396]
  a di-trans,poly-cis-dolichyl beta-D-mannosyl phosphate + L-seryl-[protein] = 3-O-(alpha-D-mannosyl)-L-seryl-[protein] + a di-trans,poly-cis-dolichyl phosphate + H(+) [RHEA:17377]
Member. Genes: LSAA_6176 (A0A7R8CMU6)
  N(4)-(alpha-D-Man-(1->2)-alpha-D-Man-(1->2)-alpha-D-Man-(1->3)-[alpha-D-Man-(1->2)-alpha-D-Man-(1->3)-[alpha-D-Man-(1->2)-alpha-D-Man-(1->6)]-alpha-D-Man-(1->6)]-beta-D-Man-(1->4)-beta-D-GlcNAc-(1->4)-beta-D-GlcNAc)-L-asparaginyl-[protein] (N-glucan mannose isomer 9A1,2,3B1,2,3) + UDP-alpha-D-glucose = N(4)-(alpha-D-Glc-(1->3)-alpha-D-Man-(1->2)-alpha-D-Man-(1->2)-alpha-D-Man-(1->3)-[alpha-D-Man-(1->2)-alpha-D-Man-(1->3)-[alpha-D-Man-(1->2)-alpha-D-Man-(1->6)]-alpha-D-Man-(1->6)]-beta-D-Man-(1->4)-beta-D-GlcNAc-(1->4)-beta-D-GlcNAc)-L-asparaginyl-[protein] + UDP + H(+) [RHEA:61304]
Member: peptide-O-fucosyltransferase (EC 2.4.1.221). Genes: LSAA_7765 (A0A7R8CQ14)
  L-seryl-[protein] + GDP-beta-L-fucose = 3-O-(alpha-L-fucosyl)-L-seryl-[protein] + GDP + H(+) [RHEA:63644]
  L-threonyl-[protein] + GDP-beta-L-fucose = 3-O-(alpha-L-fucosyl)-L-threonyl-[protein] + GDP + H(+) [RHEA:70491]
Member: polyprenal reductase (EC 1.3.1.94). Genes: LSAA_14334 (A0A7R8D6J1)
  a di-trans,poly-cis-dolichal + NADP(+) = a di-trans,poly-cis-polyprenal + NADPH + H(+) [RHEA:80727]
Other members. Genes: FUT2 (C1BU60), DPM3 (D3PFJ9), LSAA_487 (A0A7R8CAL0), LSAA_989 (A0A7R8CC10), LSAA_1813 (A0A7R8CC55), LSAA_1848 (A0A7R8CDK0), LSAA_738 (A0A7R8CEE1), LSAA_3233 (A0A7R8CF33), LSAA_1314 (A0A7R8CFL3), LSAA_777 (A0A7R8CGL6), LSAA_3686 (A0A7R8CH09), LSAA_4276 (A0A7R8CHD7), LSAA_4336 (A0A7R8CHE2), LSAA_4892 (A0A7R8CJL9), LSAA_4541 (A0A7R8CK23), LSAA_6003 (A0A7R8CLT4), LSAA_8978 (A0A7R8CRY4), LSAA_7508 (A0A7R8CST4), LSAA_9119 (A0A7R8CTH1), LSAA_9981 (A0A7R8CWF0), LSAA_9930 (A0A7R8CX28), LSAA_11108 (A0A7R8CYZ1), LSAA_14344 (A0A7R8D330), LSAA_13835 (A0A7R8D3J6), LSAA_12565 (A0A7R8D3P5), LSAA_15121 (A0A7R8D5C4), LSAA_14535 (A0A7R8D5L6), LSAA_14418 (A0A7R8D7B0), LSAA_14991 (A0A7R8D837), LSAA_1280 (A0A7R8GZ00), LSAA_1193 (A0A7R8GZ48), LSAA_782 (A0A7R8GZJ7), LSAA_1483 (A0A7R8GZP5), LSAA_2018 (A0A7R8H037), LSAA_1270 (A0A7R8H064), LSAA_2487 (A0A7R8H0H2), LSAA_2586 (A0A7R8H1G8), LSAA_5339 (A0A7R8H3M8), LSAA_5528 (A0A7R8H4W2), LSAA_6832 (A0A7R8H5H6), LSAA_7215 (A0A7R8H5L6), LSAA_7630 (A0A7R8H5Y9), LSAA_9706 (A0A7R8H8E1), LSAA_10093 (A0A7R8H8P9), LSAA_9915 (A0A7R8H9G1), LSAA_13996 (A0A7R8HD98)

Pathway: protein glycosylation (protein modification) in Lepeophtheirus salmonis.
